ecModel_batch_improved (Yeast-Species-GEMs, ec_Naumovozyma_castellii_GEM): Citrate cycle (TCA cycle)
Organism: Naumovozyma castellii
72 reactions and 32 genes.

1. glycine cleavage system (No1)
   L-glycine [mitochondrion] + NAD [mitochondrion] + THF [mitochondrion] + 3.0899e-07 prot_G0V763 [cytoplasm] + 3.0899e-07 prot_G0V801 [cytoplasm] + 3.0899e-07 prot_G0VEH3 [cytoplasm] + 3.0899e-07 prot_G0VKJ3 [cytoplasm] -> 5,10-methylenetetrahydrofolate [mitochondrion] + ammonium [mitochondrion] + CO2 [mitochondrion] + NADH [mitochondrion]
   Genes: G0V763_NAUCC and G0V801_NAUCC and NCAS0J00500 and G0VEH3_NAUCC

2. isocitrate dehydrogenase (NADP+), peroxisomal (arm)
   isocitrate + NADP(+) -> pmet_r_0661  (peroxisome)
   Genes: G0V5S1_NAUCC or G0V7I2_NAUCC or G0VHE3_NAUCC

3. isocitrate dehydrogenase (NADP+), peroxisomal (No1)
   4.7646e-06 prot_G0V5S1 [cytoplasm] + pmet_r_0661 [peroxisome] -> 2-oxoglutarate [peroxisome] + CO2 [peroxisome] + NADPH [peroxisome]
   Genes: G0V5S1_NAUCC

4. isocitrate dehydrogenase (NADP+), peroxisomal (No2)
   4.7646e-06 prot_G0V7I2 [cytoplasm] + pmet_r_0661 [peroxisome] -> 2-oxoglutarate [peroxisome] + CO2 [peroxisome] + NADPH [peroxisome]
   Genes: G0V7I2_NAUCC

5. isocitrate dehydrogenase (NADP+), peroxisomal (No3)
   4.7646e-06 prot_G0VHE3 [cytoplasm] + pmet_r_0661 [peroxisome] -> 2-oxoglutarate [peroxisome] + CO2 [peroxisome] + NADPH [peroxisome]
   Genes: G0VHE3_NAUCC

6. pyruvate carboxylase (arm)
   ATP + bicarbonate + pyruvate -> pmet_r_0958  (cytoplasm)
   Genes: G0VIY0_NAUCC or G0VIY1_NAUCC

7. pyruvate carboxylase (No1)
   pmet_r_0958 + 4.6296e-06 prot_G0VIY0 -> ADP + H+ + oxaloacetate + phosphate  (cytoplasm)
   Genes: G0VIY0_NAUCC

8. phosphoenolpyruvate carboxykinase, EC 4.1.1.49
   ATP + oxaloacetate -> ADP + CO2 + phosphoenolpyruvate  (cytoplasm)
   Genes: G0V5Y5_NAUCC

9. malate dehydrogenase, cytoplasmic (reversible) (No1)
   H+ + NADH + oxaloacetate + 6.101e-08 prot_G0VD84 -> (S)-malate + NAD  (cytoplasm)
   Genes: G0VD84_NAUCC

10. fumarase, cytoplasmic (reversible), EC 4.2.1.2
   (S)-malate -> fumarate + H2O  (cytoplasm)
   Genes: G0VE52_NAUCC

11. fumarase, cytoplasmic, EC 4.2.1.2
   fumarate + H2O -> (S)-malate  (cytoplasm)
   Genes: G0VE52_NAUCC

12. malate dehydrogenase, cytoplasmic (No1)
   (S)-malate + NAD + 1.5432e-05 prot_G0VD84 -> H+ + NADH + oxaloacetate  (cytoplasm)
   Genes: G0VD84_NAUCC

13. pyruvate carboxylase (No2)
   pmet_r_0958 + 4.6296e-06 prot_G0VIY1 -> ADP + H+ + oxaloacetate + phosphate  (cytoplasm)
   Genes: G0VIY1_NAUCC

14. pyruvate dehydrogenase (No1)
   CoA [mitochondrion] + NAD [mitochondrion] + pyruvate [mitochondrion] + 3.9739e-06 prot_G0VKJ3 [cytoplasm] + 3.9739e-06 prot_G0V725 [cytoplasm] + 3.9739e-06 prot_G0V9G1 [cytoplasm] + 3.9739e-06 prot_G0VIE2 [cytoplasm] + 3.9739e-06 prot_G0VIX5 [cytoplasm] -> acetyl-CoA [mitochondrion] + CO2 [mitochondrion] + NADH [mitochondrion]
   Genes: G0VIX5_NAUCC and G0V9G1_NAUCC and NCAS0J00500 and G0V725_NAUCC and G0VIE2_NAUCC

15. citrate synthase, EC 2.3.3.1
   acetyl-CoA + H2O + oxaloacetate -> citrate + CoA + H+  (mitochondrion)
   Genes: G0VDD3_NAUCC or G0VAN3_NAUCC

16. citrate to cis-aconitate(3-) (arm)
   citrate -> pmet_r_0302  (mitochondrion)
   Genes: G0V6Q4_NAUCC or G0VG80_NAUCC

17. citrate to cis-aconitate(3-) (No1)
   1.382e-10 prot_G0V6Q4 [cytoplasm] + pmet_r_0302 [mitochondrion] -> cis-aconitate [mitochondrion] + H2O [mitochondrion]
   Genes: G0V6Q4_NAUCC

18. cis-aconitate(3-) to isocitrate (arm)
   cis-aconitate + H2O -> pmet_r_0280  (mitochondrion)
   Genes: G0V6Q4_NAUCC or G0VG80_NAUCC

19. cis-aconitate(3-) to isocitrate (No1)
   pmet_r_0280 [mitochondrion] + 1.382e-10 prot_G0V6Q4 [cytoplasm] -> isocitrate [mitochondrion]
   Genes: G0V6Q4_NAUCC

20. isocitrate dehydrogenase (NAD+), EC 1.1.1.41
   isocitrate + NAD -> 2-oxoglutarate + CO2 + NADH  (mitochondrion)
   Genes: G0V9U6_NAUCC and G0VJ56_NAUCC

21. oxoglutarate dehydrogenase (lipoamide) (No1)
   2-oxoglutarate [mitochondrion] + H+ [mitochondrion] + lipoamide [mitochondrion] + 4.2801e-07 prot_G0VKJ3 [cytoplasm] + 4.2801e-07 prot_G0V9W9 [cytoplasm] + 4.2801e-07 prot_G0VBW9 [cytoplasm] -> CO2 [mitochondrion] + S(8)-succinyldihydrolipoamide [mitochondrion]
   Genes: G0VBW9_NAUCC and NCAS0J00500 and G0V9W9_NAUCC

22. oxoglutarate dehydrogenase (dihydrolipoamide S-succinyltransferase) (No1)
   CoA [mitochondrion] + S(8)-succinyldihydrolipoamide [mitochondrion] + 3.0899e-07 prot_G0VKJ3 [cytoplasm] + 3.0899e-07 prot_G0V9W9 [cytoplasm] + 3.0899e-07 prot_G0VBW9 [cytoplasm] -> dihydrolipoamide [mitochondrion] + succinyl-CoA [mitochondrion]
   Genes: G0VBW9_NAUCC and NCAS0J00500 and G0V9W9_NAUCC

23. glycine-cleavage complex (lipoamide) (arm)
   dihydrolipoamide + NAD -> pmet_r_0505  (mitochondrion)
   Genes: (G0V763_NAUCC and G0V801_NAUCC and NCAS0J00500 and G0VEH3_NAUCC) or (G0VBW9_NAUCC and NCAS0J00500 and G0V9W9_NAUCC)

24. glycine-cleavage complex (lipoamide) (No1)
   3.0899e-07 prot_G0V763 [cytoplasm] + 3.0899e-07 prot_G0V801 [cytoplasm] + 3.0899e-07 prot_G0VEH3 [cytoplasm] + 3.0899e-07 prot_G0VKJ3 [cytoplasm] + pmet_r_0505 [mitochondrion] -> H+ [mitochondrion] + lipoamide [mitochondrion] + NADH [mitochondrion]
   Genes: G0V763_NAUCC and G0V801_NAUCC and NCAS0J00500 and G0VEH3_NAUCC

25. glycine-cleavage complex (lipoamide) (No1)
   H+ [mitochondrion] + L-glycine [mitochondrion] + lipoamide [mitochondrion] + 4.2801e-07 prot_G0V763 [cytoplasm] + 4.2801e-07 prot_G0V801 [cytoplasm] + 4.2801e-07 prot_G0VEH3 [cytoplasm] + 4.2801e-07 prot_G0VKJ3 [cytoplasm] -> CO2 [mitochondrion] + S(8)-aminomethyldihydrolipoamide [mitochondrion]
   Genes: G0V763_NAUCC and G0V801_NAUCC and NCAS0J00500 and G0VEH3_NAUCC

26. glycine-cleavage system (lipoamide) (No1)
   S(8)-aminomethyldihydrolipoamide [mitochondrion] + THF [mitochondrion] + 3.0899e-07 prot_G0V763 [cytoplasm] + 3.0899e-07 prot_G0V801 [cytoplasm] + 3.0899e-07 prot_G0VEH3 [cytoplasm] + 3.0899e-07 prot_G0VKJ3 [cytoplasm] -> 5,10-methylenetetrahydrofolate [mitochondrion] + ammonium [mitochondrion] + dihydrolipoamide [mitochondrion]
   Genes: G0V763_NAUCC and G0V801_NAUCC and NCAS0J00500 and G0VEH3_NAUCC

27. glycine-cleavage complex (lipoamide) (No2)
   3.0899e-07 prot_G0VKJ3 [cytoplasm] + pmet_r_0505 [mitochondrion] + 3.0899e-07 prot_G0V9W9 [cytoplasm] + 3.0899e-07 prot_G0VBW9 [cytoplasm] -> H+ [mitochondrion] + lipoamide [mitochondrion] + NADH [mitochondrion]
   Genes: G0VBW9_NAUCC and NCAS0J00500 and G0V9W9_NAUCC

28. succinate-CoA ligase (ADP-forming) (No1)
   ADP [mitochondrion] + phosphate [mitochondrion] + succinyl-CoA [mitochondrion] + 1.382e-06 prot_G0VG31 [cytoplasm] + 1.382e-06 prot_G0VJ61 [cytoplasm] -> ATP [mitochondrion] + CoA [mitochondrion] + succinate [mitochondrion]
   Genes: G0VG31_NAUCC and G0VJ61_NAUCC

29. succinate dehydrogenase (ubiquinone-6) (No1)
   succinate [mitochondrion] + ubiquinone-6 [mitochondrion] + 1.6633e-06 prot_G0V686 [cytoplasm] + 1.6633e-06 prot_G0VBS2 [cytoplasm] + 1.6633e-06 prot_G0VDL6 [cytoplasm] + 1.6633e-06 prot_G0VGU5 [cytoplasm] -> fumarate [mitochondrion] + ubiquinol-6 [mitochondrion]
   Genes: G0VBS2_NAUCC and G0VGU5_NAUCC and G0V686_NAUCC and G0VDL6_NAUCC

30. fumarase, EC 4.2.1.2
   fumarate + H2O -> (S)-malate  (mitochondrion)
   Genes: G0VE52_NAUCC

31. fumarase (reversible), EC 4.2.1.2
   (S)-malate -> fumarate + H2O  (mitochondrion)
   Genes: G0VE52_NAUCC

32. succinate dehydrogenase (ubiquinone-6) (reversible) (No1)
   fumarate [mitochondrion] + ubiquinol-6 [mitochondrion] + 4.6296e-06 prot_G0V686 [cytoplasm] + 4.6296e-06 prot_G0VBS2 [cytoplasm] + 4.6296e-06 prot_G0VDL6 [cytoplasm] + 4.6296e-06 prot_G0VGU5 [cytoplasm] -> succinate [mitochondrion] + ubiquinone-6 [mitochondrion]
   Genes: G0VBS2_NAUCC and G0VGU5_NAUCC and G0V686_NAUCC and G0VDL6_NAUCC

33. malate dehydrogenase (No1)
   (S)-malate [mitochondrion] + NAD [mitochondrion] + 1.5432e-05 prot_G0VJG3 [cytoplasm] -> H+ [mitochondrion] + NADH [mitochondrion] + oxaloacetate [mitochondrion]
   Genes: G0VJG3_NAUCC

34. 2-methylcitrate synthase, EC 2.3.3.1
   H2O + oxaloacetate + propionyl-CoA -> 2-methylcitrate + CoA + H+  (mitochondrion)
   Genes: G0VAN3_NAUCC

35. malate dehydrogenase (reversible) (No1)
   H+ [mitochondrion] + NADH [mitochondrion] + oxaloacetate [mitochondrion] + 6.101e-08 prot_G0VJG3 [cytoplasm] -> (S)-malate [mitochondrion] + NAD [mitochondrion]
   Genes: G0VJG3_NAUCC

36. isocitrate dehydrogenase (arm)
   isocitrate + NADP(+) -> pmet_r_2131  (mitochondrion)
   Genes: G0V5S1_NAUCC or G0V7I2_NAUCC or G0VHE3_NAUCC

37. isocitrate dehydrogenase (No1)
   4.7646e-06 prot_G0V5S1 [cytoplasm] + pmet_r_2131 [mitochondrion] -> 2-oxoglutarate [mitochondrion] + CO2 [mitochondrion] + NADPH [mitochondrion]
   Genes: G0V5S1_NAUCC

38. isocitrate dehydrogenase (No2)
   4.7646e-06 prot_G0V7I2 [cytoplasm] + pmet_r_2131 [mitochondrion] -> 2-oxoglutarate [mitochondrion] + CO2 [mitochondrion] + NADPH [mitochondrion]
   Genes: G0V7I2_NAUCC

39. isocitrate dehydrogenase (No3)
   4.7646e-06 prot_G0VHE3 [cytoplasm] + pmet_r_2131 [mitochondrion] -> 2-oxoglutarate [mitochondrion] + CO2 [mitochondrion] + NADPH [mitochondrion]
   Genes: G0VHE3_NAUCC

40. cis-aconitate(3-) to isocitrate (reversible) (arm)
   isocitrate -> pmet_r_0280_REV  (mitochondrion)
   Genes: G0V6Q4_NAUCC or G0VG80_NAUCC

41. cis-aconitate(3-) to isocitrate (reversible) (No1)
   1.382e-10 prot_G0V6Q4 [cytoplasm] + pmet_r_0280_REV [mitochondrion] -> cis-aconitate [mitochondrion] + H2O [mitochondrion]
   Genes: G0V6Q4_NAUCC

42. citrate to cis-aconitate(3-) (reversible) (arm)
   cis-aconitate + H2O -> pmet_r_0302_REV  (mitochondrion)
   Genes: G0V6Q4_NAUCC or G0VG80_NAUCC

43. citrate to cis-aconitate(3-) (reversible) (No1)
   1.382e-10 prot_G0V6Q4 [cytoplasm] + pmet_r_0302_REV [mitochondrion] -> citrate [mitochondrion]
   Genes: G0V6Q4_NAUCC

44. citrate to cis-aconitate(3-) (reversible) (No2)
   1.382e-10 prot_G0VG80 [cytoplasm] + pmet_r_0302_REV [mitochondrion] -> citrate [mitochondrion]
   Genes: G0VG80_NAUCC

45. cis-aconitate(3-) to isocitrate (reversible) (No2)
   1.382e-10 prot_G0VG80 [cytoplasm] + pmet_r_0280_REV [mitochondrion] -> cis-aconitate [mitochondrion] + H2O [mitochondrion]
   Genes: G0VG80_NAUCC

46. cis-aconitate(3-) to isocitrate (No2)
   pmet_r_0280 [mitochondrion] + 1.382e-10 prot_G0VG80 [cytoplasm] -> isocitrate [mitochondrion]
   Genes: G0VG80_NAUCC

47. citrate to cis-aconitate(3-) (No2)
   1.382e-10 prot_G0VG80 [cytoplasm] + pmet_r_0302 [mitochondrion] -> cis-aconitate [mitochondrion] + H2O [mitochondrion]
   Genes: G0VG80_NAUCC

48. tetrahydrofolate aminomethyltransferase (No1)
   5,10-methenyl-THF [mitochondrion] + H2O [mitochondrion] + 3.0899e-07 prot_G0V763 [cytoplasm] + 3.0899e-07 prot_G0V801 [cytoplasm] + 3.0899e-07 prot_G0VEH3 [cytoplasm] + 3.0899e-07 prot_G0VKJ3 [cytoplasm] -> 5-formyltetrahydrofolic acid [mitochondrion] + H+ [mitochondrion]
   Genes: G0V763_NAUCC and G0V801_NAUCC and NCAS0J00500 and G0VEH3_NAUCC

49. citrate synthase, peroxisomal, EC 2.3.3.16
   acetyl-CoA + H2O + oxaloacetate -> citrate + CoA + H+  (peroxisome)
   Genes: G0VDD3_NAUCC

50. citrate to cis-aconitate(3-), cytoplasmic (arm)
   citrate -> pmet_r_0303  (cytoplasm)
   Genes: G0V6Q4_NAUCC or G0VG80_NAUCC

51. citrate to cis-aconitate(3-), cytoplasmic (No1)
   1.382e-10 prot_G0V6Q4 + pmet_r_0303 -> cis-aconitate + H2O  (cytoplasm)
   Genes: G0V6Q4_NAUCC

52. cis-aconitate(3-) to isocitrate (arm)
   cis-aconitate + H2O -> pmet_r_2305  (cytoplasm)
   Genes: G0V6Q4_NAUCC or G0VG80_NAUCC

53. cis-aconitate(3-) to isocitrate (No1)
   1.382e-10 prot_G0V6Q4 + pmet_r_2305 -> isocitrate  (cytoplasm)
   Genes: G0V6Q4_NAUCC

54. isocitrate dehydrogenase (NADP) (arm)
   isocitrate + NADP(+) -> pmet_r_0659  (cytoplasm)
   Genes: G0V5S1_NAUCC or G0V7I2_NAUCC or G0VHE3_NAUCC

55. isocitrate dehydrogenase (NADP) (No1)
   pmet_r_0659 + 4.7646e-06 prot_G0V5S1 -> 2-oxoglutarate + CO2 + NADPH  (cytoplasm)
   Genes: G0V5S1_NAUCC

56. isocitrate dehydrogenase (NADP) (No2)
   pmet_r_0659 + 4.7646e-06 prot_G0V7I2 -> 2-oxoglutarate + CO2 + NADPH  (cytoplasm)
   Genes: G0V7I2_NAUCC

57. isocitrate dehydrogenase (NADP) (No3)
   pmet_r_0659 + 4.7646e-06 prot_G0VHE3 -> 2-oxoglutarate + CO2 + NADPH  (cytoplasm)
   Genes: G0VHE3_NAUCC

58. cis-aconitate(3-) to isocitrate (reversible) (arm)
   isocitrate -> pmet_r_2305_REV  (cytoplasm)
   Genes: G0V6Q4_NAUCC or G0VG80_NAUCC

59. cis-aconitate(3-) to isocitrate (reversible) (No1)
   1.382e-10 prot_G0V6Q4 + pmet_r_2305_REV -> cis-aconitate + H2O  (cytoplasm)
   Genes: G0V6Q4_NAUCC

60. citrate to cis-aconitate(3-), cytoplasmic (reversible) (arm)
   cis-aconitate + H2O -> pmet_r_0303_REV  (cytoplasm)
   Genes: G0V6Q4_NAUCC or G0VG80_NAUCC

61. citrate to cis-aconitate(3-), cytoplasmic (reversible) (No1)
   1.382e-10 prot_G0V6Q4 + pmet_r_0303_REV -> citrate  (cytoplasm)
   Genes: G0V6Q4_NAUCC

62. citrate to cis-aconitate(3-), cytoplasmic (reversible) (No2)
   1.382e-10 prot_G0VG80 + pmet_r_0303_REV -> citrate  (cytoplasm)
   Genes: G0VG80_NAUCC

63. cis-aconitate(3-) to isocitrate (reversible) (No2)
   1.382e-10 prot_G0VG80 + pmet_r_2305_REV -> cis-aconitate + H2O  (cytoplasm)
   Genes: G0VG80_NAUCC

64. cis-aconitate(3-) to isocitrate (No2)
   1.382e-10 prot_G0VG80 + pmet_r_2305 -> isocitrate  (cytoplasm)
   Genes: G0VG80_NAUCC

65. citrate to cis-aconitate(3-), cytoplasmic (No2)
   1.382e-10 prot_G0VG80 + pmet_r_0303 -> cis-aconitate + H2O  (cytoplasm)
   Genes: G0VG80_NAUCC

66. glycine-cleavage complex (lipoylprotein) (No1)
   H+ [mitochondrion] + L-glycine [mitochondrion] + lipoylprotein [mitochondrion] + 3.0899e-07 prot_G0V763 [cytoplasm] + 3.0899e-07 prot_G0V801 [cytoplasm] + 3.0899e-07 prot_G0VEH3 [cytoplasm] + 3.0899e-07 prot_G0VKJ3 [cytoplasm] -> CO2 [mitochondrion] + S(8)-aminomethyldihydrolipoylprotein [mitochondrion]
   Genes: G0V763_NAUCC and G0V801_NAUCC and NCAS0J00500 and G0VEH3_NAUCC

67. glycine-cleavage complex (lipoylprotein) (No1)
   S(8)-aminomethyldihydrolipoylprotein [mitochondrion] + THF [mitochondrion] + 3.0899e-07 prot_G0V763 [cytoplasm] + 3.0899e-07 prot_G0V801 [cytoplasm] + 3.0899e-07 prot_G0VEH3 [cytoplasm] + 3.0899e-07 prot_G0VKJ3 [cytoplasm] -> 5,10-methylenetetrahydrofolate [mitochondrion] + ammonium [mitochondrion] + dihydrolipoylprotein [mitochondrion]
   Genes: G0V763_NAUCC and G0V801_NAUCC and NCAS0J00500 and G0VEH3_NAUCC

68. glycine-cleavage complex (lipoylprotein) (No1)
   dihydrolipoylprotein [mitochondrion] + NAD [mitochondrion] + 3.0899e-07 prot_G0V763 [cytoplasm] + 3.0899e-07 prot_G0V801 [cytoplasm] + 3.0899e-07 prot_G0VEH3 [cytoplasm] + 3.0899e-07 prot_G0VKJ3 [cytoplasm] -> H+ [mitochondrion] + lipoylprotein [mitochondrion] + NADH [mitochondrion]
   Genes: G0V763_NAUCC and G0V801_NAUCC and NCAS0J00500 and G0VEH3_NAUCC

69. itaconate-CoA ligase (ADP-forming) (No1)
   ATP [mitochondrion] + CoA [mitochondrion] + itaconate [mitochondrion] + 4.7241e-06 prot_G0VG31 [cytoplasm] + 4.7241e-06 prot_G0VJ61 [cytoplasm] -> ADP [mitochondrion] + itaconyl-CoA [mitochondrion] + phosphate [mitochondrion]
   Genes: G0VG31_NAUCC and G0VJ61_NAUCC

70. itaconate-CoA ligase (ADP-forming) (reversible) (No1)
   ADP [mitochondrion] + itaconyl-CoA [mitochondrion] + phosphate [mitochondrion] + 1.2626e-05 prot_G0VG31 [cytoplasm] + 1.2626e-05 prot_G0VJ61 [cytoplasm] -> ATP [mitochondrion] + CoA [mitochondrion] + itaconate [mitochondrion]
   Genes: G0VG31_NAUCC and G0VJ61_NAUCC

71. malate dehydrogenase, peroxisomal (No1)
   (S)-malate [peroxisome] + NAD [peroxisome] + 1.5432e-05 prot_G0V668 [cytoplasm] -> H+ [peroxisome] + NADH [peroxisome] + oxaloacetate [peroxisome]
   Genes: G0V668_NAUCC

72. malate dehydrogenase, peroxisomal (reversible) (No1)
   H+ [peroxisome] + NADH [peroxisome] + oxaloacetate [peroxisome] + 6.101e-08 prot_G0V668 [cytoplasm] -> (S)-malate [peroxisome] + NAD [peroxisome]
   Genes: G0V668_NAUCC